# Nitrogen metabolism - Desulfomicrobium sp. ZS1
KEGG pathway desu00910
Organism: Desulfomicrobium sp. ZS1 (Prokaryotes > Bacteria > Thermodesulfobacteriota > Desulfomicrobium)
The steps and any description are KEGG's general ones. This genome's genes are matched to them by orthology.
Class: Metabolism > Energy metabolism

[Reactions]
* Nitrogen => Ammonia. 16 ATP + Nitrogen + 8 Reduced ferredoxin + 8 H+ + 16 H2O <=> 16 Orthophosphate + 16 ADP + 8 Oxidized ferredoxin + 2 Ammonia + Hydrogen (R05185, EC 1.18.6.1). Catalysed by nitrogenase molybdenum-iron protein alpha chain: nifD (NLA06_04310); nitrogenase iron protein NifH: nifH (NLA06_04295); nitrogenase molybdenum-iron protein beta chain: nifK (NLA06_04315).
* Nitrite => Ammonia. Ammonia + 2 H2O + 6 Ferricytochrome c <=> Nitrite + 6 Ferrocytochrome c + 6 H+ (R05712, EC 1.7.2.2). Catalysed by nitrite reductase (cytochrome c-552): NLA06_01885, NLA06_02525; cytochrome c nitrite reductase small subunit: NLA06_01890, NLA06_02530.
* Ammonia => L-Glutamine. ATP + L-Glutamate + Ammonia <=> ADP + Orthophosphate + L-Glutamine (R00253, EC 6.3.1.2). Catalysed by glutamine synthetase: NLA06_07280, NLA06_14060.
* L-Glutamate <=> Ammonia. L-Glutamate + NADP+ + H2O <=> 2-Oxoglutarate + Ammonia + NADPH + H+ (R00248, EC 1.4.1.13, 1.4.1.4). Catalysed by glutamate dehydrogenase (NADP+): gdhA (NLA06_17135); glutamate synthase (NADPH) large chain: NLA06_05640, NLA06_06880; glutamate synthase (NADPH) small chain: gltA (NLA06_01085), NLA06_03195, gltA (NLA06_03265).
* L-Glutamine => L-Glutamate. 2 L-Glutamate + NADP+ <=> L-Glutamine + 2-Oxoglutarate + NADPH + H+ (R00114, EC 1.4.1.13). Catalysed by glutamate synthase (NADPH) large chain: NLA06_05640, NLA06_06880; glutamate synthase (NADPH) small chain: gltA, NLA06_03195.
* CO2 => HCO3-. HCO3- + H+ <=> CO2 + H2O (R10092, EC 4.2.1.1). Catalysed by carbonic anhydrase: NLA06_06720, NLA06_11355.
* Hydroxylamine => Ammonia. Ammonia + NAD+ + H2O <=> Hydroxylamine + NADH + H+ (R00143, EC 1.7.99.1). Catalysed by hydroxylamine reductase: hcp (NLA06_01935), hcp (NLA06_03190), hcp (NLA06_09630).
* 2-Nitropropane => Nitrite. Ethylnitronate + Oxygen + Reduced FMN <=> Acetaldehyde + Nitrite + FMN + H2O (R00025, EC 1.13.12.16). Catalysed by nitronate monooxygenase: NLA06_01675.

[Modules complete in this genome]
* Nitrogen fixation, nitrogen => ammonia (M00175)
